A KEGG organism pathway
Organism: Actinomadura parvosata subsp. kistnae (Prokaryotes > Bacteria > Actinomycetota > Nonomuraea)
The steps and any description are KEGG's general ones. This genome's genes are matched to them by orthology.
Only part of this genome's gene assignments is listed here.

[Reactions]
Dolichyl phosphate D-mannose + [Protein]-L-serine <=> Dolichyl phosphate + G13027 (R07620, EC 2.4.1.109). Catalysed by dolichyl-phosphate-mannose-protein mannosyltransferase: BKM31_50715, BKM31_50725.

This pathway is Other types of O-glycan biosynthesis - Actinomadura parvosata subsp. kistnae.
KEGG pathway noa00514
Class: Metabolism > Glycan biosynthesis and metabolism
